Organism: Gossypium raimondii
Source: PlantRegMap (part 1 of 2)
Method: promoter scan with the factor's binding motif, no further support

Genes with the motif in their promoter (2422):
Gorai.001G001200, Gorai.001G003600, Gorai.001G008400, Gorai.001G009300, Gorai.001G009500, Gorai.001G009800, Gorai.001G009900, Gorai.001G010300, Gorai.001G010500, Gorai.001G011900, Gorai.001G013000, Gorai.001G014900, Gorai.001G016000, Gorai.001G017300, Gorai.001G019200, Gorai.001G019600, Gorai.001G020000, Gorai.001G023300, Gorai.001G024400, Gorai.001G026500, Gorai.001G026600, Gorai.001G027600, Gorai.001G027700, Gorai.001G027900, Gorai.001G029800,
Gorai.001G033000, Gorai.001G033700, Gorai.001G034500, Gorai.001G034700, Gorai.001G036300, Gorai.001G037800, Gorai.001G038700, Gorai.001G038800, Gorai.001G039500, Gorai.001G042100, Gorai.001G045600, Gorai.001G045700, Gorai.001G045800, Gorai.001G048500, Gorai.001G050800, Gorai.001G052700, Gorai.001G053000, Gorai.001G053400, Gorai.001G056500, Gorai.001G058500, Gorai.001G059800, Gorai.001G061000, Gorai.001G062000, Gorai.001G062300, Gorai.001G063800,
Gorai.001G064600, Gorai.001G067700, Gorai.001G068700, Gorai.001G069700, Gorai.001G070700, Gorai.001G070800, Gorai.001G072000, Gorai.001G072200, Gorai.001G072700, Gorai.001G074100, Gorai.001G074300, Gorai.001G074900, Gorai.001G078300, Gorai.001G080400, Gorai.001G082500, Gorai.001G082600, Gorai.001G084200, Gorai.001G085300, Gorai.001G089200, Gorai.001G089300, Gorai.001G091100, Gorai.001G092000, Gorai.001G093100, Gorai.001G095600, Gorai.001G096500,
Gorai.001G098300, Gorai.001G100300, Gorai.001G101100, Gorai.001G103400, Gorai.001G103500, Gorai.001G106800, Gorai.001G107000, Gorai.001G108300, Gorai.001G108600, Gorai.001G108700, Gorai.001G111400, Gorai.001G112200, Gorai.001G112500, Gorai.001G115600, Gorai.001G117000, Gorai.001G119300, Gorai.001G119500, Gorai.001G121000, Gorai.001G122200, Gorai.001G126700, Gorai.001G127100, Gorai.001G129700, Gorai.001G130500, Gorai.001G134500, Gorai.001G134600,
Gorai.001G139200, Gorai.001G140100, Gorai.001G143200, Gorai.001G144000, Gorai.001G147400, Gorai.001G147900, Gorai.001G148200, Gorai.001G148700, Gorai.001G153700, Gorai.001G156900, Gorai.001G157000, Gorai.001G157400, Gorai.001G158500, Gorai.001G165300, Gorai.001G168900, Gorai.001G170700, Gorai.001G175100, Gorai.001G175400, Gorai.001G176500, Gorai.001G177500, Gorai.001G177700, Gorai.001G179100, Gorai.001G179500, Gorai.001G180900, Gorai.001G181400,
Gorai.001G181500, Gorai.001G184600, Gorai.001G185500, Gorai.001G188100, Gorai.001G191000, Gorai.001G191200, Gorai.001G193700, Gorai.001G195800, Gorai.001G196300, Gorai.001G198100, Gorai.001G198900, Gorai.001G201800, Gorai.001G204500, Gorai.001G206500, Gorai.001G207100, Gorai.001G211000, Gorai.001G213300, Gorai.001G215500, Gorai.001G216500, Gorai.001G220600, Gorai.001G221100, Gorai.001G222000, Gorai.001G222300, Gorai.001G229300, Gorai.001G229800,
Gorai.001G230900, Gorai.001G231200, Gorai.001G232500, Gorai.001G235800, Gorai.001G236600, Gorai.001G238200, Gorai.001G238600, Gorai.001G239600, Gorai.001G240000, Gorai.001G240600, Gorai.001G240900, Gorai.001G242100, Gorai.001G242800, Gorai.001G244400, Gorai.001G248900, Gorai.001G249600, Gorai.001G249700, Gorai.001G252100, Gorai.001G254500, Gorai.001G255300, Gorai.001G256000, Gorai.001G258800, Gorai.001G260200, Gorai.001G262300, Gorai.001G262500,
Gorai.001G264200, Gorai.001G265300, Gorai.001G266400, Gorai.001G267200, Gorai.001G267500, Gorai.001G269100, Gorai.001G271600, Gorai.001G272000, Gorai.001G274600, Gorai.001G275000, Gorai.002G007100, Gorai.002G008300, Gorai.002G011800, Gorai.002G014700, Gorai.002G015500, Gorai.002G017000, Gorai.002G021500, Gorai.002G022400, Gorai.002G023000, Gorai.002G024700, Gorai.002G025500, Gorai.002G026700, Gorai.002G026800, Gorai.002G027000, Gorai.002G029000,
Gorai.002G029900, Gorai.002G030200, Gorai.002G032900, Gorai.002G039300, Gorai.002G039500, Gorai.002G040300, Gorai.002G043800, Gorai.002G046000, Gorai.002G047200, Gorai.002G048400, Gorai.002G052400, Gorai.002G053400, Gorai.002G054300, Gorai.002G054400, Gorai.002G057500, Gorai.002G060000, Gorai.002G066400, Gorai.002G068400, Gorai.002G068900, Gorai.002G069000, Gorai.002G070200, Gorai.002G073700, Gorai.002G073800, Gorai.002G074200, Gorai.002G074400,
Gorai.002G075700, Gorai.002G075800, Gorai.002G076600, Gorai.002G078800, Gorai.002G080700, Gorai.002G081300, Gorai.002G082200, Gorai.002G083100, Gorai.002G083600, Gorai.002G083700, Gorai.002G085500, Gorai.002G087400, Gorai.002G088100, Gorai.002G088300, Gorai.002G091000, Gorai.002G091300, Gorai.002G092300, Gorai.002G093700, Gorai.002G093800, Gorai.002G094300, Gorai.002G094600, Gorai.002G095100, Gorai.002G095400, Gorai.002G096500, Gorai.002G099100,
Gorai.002G103100, Gorai.002G105900, Gorai.002G111600, Gorai.002G113500, Gorai.002G114300, Gorai.002G118200, Gorai.002G118400, Gorai.002G119100, Gorai.002G119500, Gorai.002G119600, Gorai.002G120600, Gorai.002G123500, Gorai.002G124400, Gorai.002G124500, Gorai.002G125100, Gorai.002G127900, Gorai.002G129700, Gorai.002G130200, Gorai.002G132100, Gorai.002G132500, Gorai.002G132800, Gorai.002G134900, Gorai.002G137000, Gorai.002G137100, Gorai.002G137300,
Gorai.002G138000, Gorai.002G139200, Gorai.002G143500, Gorai.002G143900, Gorai.002G144900, Gorai.002G147800, Gorai.002G153000, Gorai.002G153700, Gorai.002G153900, Gorai.002G155100, Gorai.002G157200, Gorai.002G158300, Gorai.002G158600, Gorai.002G160000, Gorai.002G160400, Gorai.002G162200, Gorai.002G164000, Gorai.002G164100, Gorai.002G166700, Gorai.002G167700, Gorai.002G168700, Gorai.002G174600, Gorai.002G175700, Gorai.002G176000, Gorai.002G176100,
Gorai.002G181900, Gorai.002G183500, Gorai.002G183700, Gorai.002G187200, Gorai.002G189900, Gorai.002G190000, Gorai.002G195000, Gorai.002G195300, Gorai.002G195800, Gorai.002G198200, Gorai.002G202100, Gorai.002G203200, Gorai.002G203300, Gorai.002G203400, Gorai.002G207300, Gorai.002G212600, Gorai.002G216900, Gorai.002G218600, Gorai.002G219000, Gorai.002G220300, Gorai.002G220400, Gorai.002G223700, Gorai.002G223900, Gorai.002G225000, Gorai.002G225700,
Gorai.002G226000, Gorai.002G226700, Gorai.002G228500, Gorai.002G230900, Gorai.002G232700, Gorai.002G235100, Gorai.002G236000, Gorai.002G239400, Gorai.002G239500, Gorai.002G244700, Gorai.002G248300, Gorai.002G248700, Gorai.002G248800, Gorai.002G249100, Gorai.002G249200, Gorai.002G252200, Gorai.002G254300, Gorai.002G254700, Gorai.002G254800, Gorai.002G256300, Gorai.002G260600, Gorai.002G268400, Gorai.003G001500, Gorai.003G004500, Gorai.003G005200,
Gorai.003G007300, Gorai.003G008300, Gorai.003G008500, Gorai.003G009400, Gorai.003G011900, Gorai.003G013500, Gorai.003G013600, Gorai.003G014800, Gorai.003G015100, Gorai.003G015800, Gorai.003G018100, Gorai.003G019100, Gorai.003G021000, Gorai.003G022900, Gorai.003G025500, Gorai.003G026200, Gorai.003G026700, Gorai.003G026800, Gorai.003G027800, Gorai.003G028500, Gorai.003G028700, Gorai.003G030500, Gorai.003G033100, Gorai.003G037400, Gorai.003G038100,
Gorai.003G038200, Gorai.003G038300, Gorai.003G044700, Gorai.003G046300, Gorai.003G047300, Gorai.003G047600, Gorai.003G047800, Gorai.003G053200, Gorai.003G056400, Gorai.003G056500, Gorai.003G058100, Gorai.003G058400, Gorai.003G059600, Gorai.003G060900, Gorai.003G062200, Gorai.003G065700, Gorai.003G066400, Gorai.003G069200, Gorai.003G070100, Gorai.003G071500, Gorai.003G071800, Gorai.003G073100, Gorai.003G073400, Gorai.003G074600, Gorai.003G075800,
Gorai.003G078800, Gorai.003G079300, Gorai.003G081600, Gorai.003G082600, Gorai.003G085200, Gorai.003G085800, Gorai.003G086000, Gorai.003G086300, Gorai.003G091300, Gorai.003G095700, Gorai.003G096100, Gorai.003G097600, Gorai.003G098300, Gorai.003G099300, Gorai.003G100200, Gorai.003G100500, Gorai.003G100700, Gorai.003G100800, Gorai.003G102300, Gorai.003G103100, Gorai.003G103300, Gorai.003G107300, Gorai.003G109200, Gorai.003G109600, Gorai.003G110800,
Gorai.003G112300, Gorai.003G113300, Gorai.003G113800, Gorai.003G114400, Gorai.003G117600, Gorai.003G118200, Gorai.003G120400, Gorai.003G121300, Gorai.003G121800, Gorai.003G123800, Gorai.003G124000, Gorai.003G126900, Gorai.003G129400, Gorai.003G130900, Gorai.003G131600, Gorai.003G135000, Gorai.003G135100, Gorai.003G138700, Gorai.003G142700, Gorai.003G143800, Gorai.003G146500, Gorai.003G147900, Gorai.003G149000, Gorai.003G149100, Gorai.003G151100,
Gorai.003G155600, Gorai.003G155700, Gorai.003G162100, Gorai.003G162400, Gorai.003G162800, Gorai.003G163900, Gorai.003G166800, Gorai.003G167800, Gorai.003G170600, Gorai.003G171300, Gorai.003G172700, Gorai.003G175900, Gorai.003G176000, Gorai.003G176600, Gorai.003G177400, Gorai.003G178800, Gorai.003G178900, Gorai.003G179100, Gorai.003G186500, Gorai.003G186600, Gorai.003G186900, Gorai.004G002200, Gorai.004G003900, Gorai.004G004700, Gorai.004G006400,
Gorai.004G007000, Gorai.004G007900, Gorai.004G008400, Gorai.004G009700, Gorai.004G010000, Gorai.004G010100, Gorai.004G010300, Gorai.004G014000, Gorai.004G015300, Gorai.004G018000, Gorai.004G018100, Gorai.004G018400, Gorai.004G020100, Gorai.004G020500, Gorai.004G020600, Gorai.004G020800, Gorai.004G021100, Gorai.004G022300, Gorai.004G025300, Gorai.004G030000, Gorai.004G030300, Gorai.004G030400, Gorai.004G030800, Gorai.004G030900, Gorai.004G031000,
Gorai.004G031300, Gorai.004G032400, Gorai.004G032600, Gorai.004G032700, Gorai.004G035200, Gorai.004G039300, Gorai.004G040600, Gorai.004G046200, Gorai.004G046300, Gorai.004G047200, Gorai.004G048800, Gorai.004G049400, Gorai.004G049800, Gorai.004G052100, Gorai.004G054300, Gorai.004G056900, Gorai.004G058100, Gorai.004G058300, Gorai.004G058500, Gorai.004G059600, Gorai.004G059800, Gorai.004G060000, Gorai.004G060600, Gorai.004G067600, Gorai.004G068900,
Gorai.004G070800, Gorai.004G071700, Gorai.004G075500, Gorai.004G076500, Gorai.004G077100, Gorai.004G077600, Gorai.004G079200, Gorai.004G083800, Gorai.004G084600, Gorai.004G085000, Gorai.004G090600, Gorai.004G092000, Gorai.004G092800, Gorai.004G094900, Gorai.004G096400, Gorai.004G097200, Gorai.004G097700, Gorai.004G098000, Gorai.004G100900, Gorai.004G101000, Gorai.004G101800, Gorai.004G105500, Gorai.004G106400, Gorai.004G106700, Gorai.004G106800,
Gorai.004G107400, Gorai.004G107600, Gorai.004G107900, Gorai.004G109400, Gorai.004G110800, Gorai.004G114100, Gorai.004G114300, Gorai.004G115200, Gorai.004G115800, Gorai.004G117000, Gorai.004G117400, Gorai.004G121400, Gorai.004G121700, Gorai.004G122300, Gorai.004G124500, Gorai.004G125000, Gorai.004G125900, Gorai.004G126200, Gorai.004G126400, Gorai.004G128700, Gorai.004G130000, Gorai.004G131800, Gorai.004G132700, Gorai.004G133400, Gorai.004G139400,
Gorai.004G143600, Gorai.004G147500, Gorai.004G149900, Gorai.004G153100, Gorai.004G154400, Gorai.004G154600, Gorai.004G156500, Gorai.004G160600, Gorai.004G161200, Gorai.004G163100, Gorai.004G164200, Gorai.004G164600, Gorai.004G165600, Gorai.004G166100, Gorai.004G167400, Gorai.004G170100, Gorai.004G170600, Gorai.004G175600, Gorai.004G177700, Gorai.004G178600, Gorai.004G178700, Gorai.004G179300, Gorai.004G183200, Gorai.004G183400, Gorai.004G184100,
Gorai.004G186400, Gorai.004G190900, Gorai.004G193300, Gorai.004G194100, Gorai.004G194500, Gorai.004G194700, Gorai.004G196500, Gorai.004G197800, Gorai.004G199700, Gorai.004G202800, Gorai.004G203900, Gorai.004G206000, Gorai.004G207600, Gorai.004G208300, Gorai.004G208800, Gorai.004G210600, Gorai.004G210700, Gorai.004G211600, Gorai.004G217400, Gorai.004G218200, Gorai.004G219000, Gorai.004G220200, Gorai.004G220800, Gorai.004G222600, Gorai.004G226200,
Gorai.004G226900, Gorai.004G227300, Gorai.004G233400, Gorai.004G234300, Gorai.004G235500, Gorai.004G237600, Gorai.004G238100, Gorai.004G239500, Gorai.004G241400, Gorai.004G241500, Gorai.004G245000, Gorai.004G245400, Gorai.004G245600, Gorai.004G246800, Gorai.004G249500, Gorai.004G250100, Gorai.004G252000, Gorai.004G253200, Gorai.004G253900, Gorai.004G255100, Gorai.004G255200, Gorai.004G260700, Gorai.004G261100, Gorai.004G263200, Gorai.004G263700,
Gorai.004G263800, Gorai.004G265200, Gorai.004G266000, Gorai.004G266700, Gorai.004G267100, Gorai.004G267800, Gorai.004G271600, Gorai.004G273300, Gorai.004G279800, Gorai.004G280300, Gorai.004G280600, Gorai.004G283200, Gorai.004G285200, Gorai.004G286800, Gorai.004G290500, Gorai.004G292800, Gorai.005G001400, Gorai.005G001500, Gorai.005G004000, Gorai.005G005400, Gorai.005G006500, Gorai.005G008900, Gorai.005G009100, Gorai.005G016700, Gorai.005G020700,
Gorai.005G025100, Gorai.005G028300, Gorai.005G033500, Gorai.005G036200, Gorai.005G037500, Gorai.005G038200, Gorai.005G038300, Gorai.005G039200, Gorai.005G040400, Gorai.005G040600, Gorai.005G040800, Gorai.005G042900, Gorai.005G043200, Gorai.005G048800, Gorai.005G052400, Gorai.005G053100, Gorai.005G053800, Gorai.005G056900, Gorai.005G057000, Gorai.005G058500, Gorai.005G059600, Gorai.005G060800, Gorai.005G061300, Gorai.005G061500, Gorai.005G061700,
Gorai.005G065600, Gorai.005G065800, Gorai.005G066600, Gorai.005G073700, Gorai.005G075700, Gorai.005G076400, Gorai.005G077100, Gorai.005G077800, Gorai.005G079200, Gorai.005G079400, Gorai.005G082800, Gorai.005G084600, Gorai.005G084700, Gorai.005G085400, Gorai.005G087000, Gorai.005G087500, Gorai.005G088800, Gorai.005G089400, Gorai.005G091700, Gorai.005G093100, Gorai.005G093700, Gorai.005G098800, Gorai.005G101000, Gorai.005G101100, Gorai.005G101500,
Gorai.005G102400, Gorai.005G106000, Gorai.005G107100, Gorai.005G107200, Gorai.005G109900, Gorai.005G110100, Gorai.005G112400, Gorai.005G113000, Gorai.005G113500, Gorai.005G114600, Gorai.005G115800, Gorai.005G117800, Gorai.005G118600, Gorai.005G121700, Gorai.005G126100, Gorai.005G126700, Gorai.005G127300, Gorai.005G129500, Gorai.005G129700, Gorai.005G132500, Gorai.005G136200, Gorai.005G136800, Gorai.005G138400, Gorai.005G139000, Gorai.005G141800,
Gorai.005G142300, Gorai.005G142900, Gorai.005G145800, Gorai.005G147500, Gorai.005G148100, Gorai.005G150000, Gorai.005G151200, Gorai.005G152400, Gorai.005G157200, Gorai.005G159500, Gorai.005G159700, Gorai.005G161000, Gorai.005G163700, Gorai.005G164300, Gorai.005G165100, Gorai.005G167200, Gorai.005G167400, Gorai.005G168500, Gorai.005G169000, Gorai.005G172100, Gorai.005G175000, Gorai.005G175700, Gorai.005G175900, Gorai.005G176600, Gorai.005G177200,
Gorai.005G178700, Gorai.005G178800, Gorai.005G180700, Gorai.005G181100, Gorai.005G182600, Gorai.005G183200, Gorai.005G183300, Gorai.005G185200, Gorai.005G186200, Gorai.005G188700, Gorai.005G191700, Gorai.005G192300, Gorai.005G193000, Gorai.005G196200, Gorai.005G196900, Gorai.005G198400, Gorai.005G198800, Gorai.005G200600, Gorai.005G201300, Gorai.005G202000, Gorai.005G203800, Gorai.005G204700, Gorai.005G207500, Gorai.005G208300, Gorai.005G209100,
Gorai.005G211200, Gorai.005G211500, Gorai.005G211700, Gorai.005G212400, Gorai.005G217400, Gorai.005G218800, Gorai.005G220700, Gorai.005G227800, Gorai.005G230300, Gorai.005G230800, Gorai.005G231000, Gorai.005G231300, Gorai.005G231600, Gorai.005G234900, Gorai.005G237500, Gorai.005G237700, Gorai.005G240400, Gorai.005G240700, Gorai.005G242000, Gorai.005G243000, Gorai.005G243200, Gorai.005G244800, Gorai.005G245600, Gorai.005G247000, Gorai.005G253600,
Gorai.005G253800, Gorai.005G255600, Gorai.005G257200, Gorai.005G258300, Gorai.005G262000, Gorai.005G262500, Gorai.005G262600, Gorai.005G263700, Gorai.005G263800, Gorai.005G265200, Gorai.005G266400, Gorai.005G267200, Gorai.005G268800, Gorai.006G000200, Gorai.006G000400, Gorai.006G007900, Gorai.006G008100, Gorai.006G008800, Gorai.006G009800, Gorai.006G010000, Gorai.006G011500, Gorai.006G012100, Gorai.006G017400, Gorai.006G020500, Gorai.006G021400,
Gorai.006G023800, Gorai.006G024900, Gorai.006G028100, Gorai.006G029500, Gorai.006G029600, Gorai.006G031300, Gorai.006G031600, Gorai.006G031700, Gorai.006G032200, Gorai.006G032600, Gorai.006G037200, Gorai.006G039600, Gorai.006G043600, Gorai.006G046100, Gorai.006G046800, Gorai.006G047900, Gorai.006G048400, Gorai.006G049400, Gorai.006G053000, Gorai.006G057100, Gorai.006G060400, Gorai.006G066700, Gorai.006G066800, Gorai.006G071200, Gorai.006G072300,
Gorai.006G073400, Gorai.006G075500, Gorai.006G076400, Gorai.006G076500, Gorai.006G079300, Gorai.006G080700, Gorai.006G085400, Gorai.006G087500, Gorai.006G088000, Gorai.006G089900, Gorai.006G094000, Gorai.006G094900, Gorai.006G098200, Gorai.006G099100, Gorai.006G100900, Gorai.006G101100, Gorai.006G101400, Gorai.006G102100, Gorai.006G103800, Gorai.006G104400, Gorai.006G104500, Gorai.006G105400, Gorai.006G105700, Gorai.006G105800, Gorai.006G107300,
Gorai.006G113400, Gorai.006G113700, Gorai.006G116600, Gorai.006G119100, Gorai.006G119300, Gorai.006G120500, Gorai.006G122000, Gorai.006G124400, Gorai.006G129000, Gorai.006G129500, Gorai.006G130300, Gorai.006G134200, Gorai.006G134300, Gorai.006G136300, Gorai.006G136500, Gorai.006G138100, Gorai.006G139100, Gorai.006G142500, Gorai.006G144000, Gorai.006G144400, Gorai.006G146300, Gorai.006G147900, Gorai.006G148800, Gorai.006G149900, Gorai.006G150300,
Gorai.006G154400, Gorai.006G156200, Gorai.006G157500, Gorai.006G157900, Gorai.006G158400, Gorai.006G158600, Gorai.006G159500, Gorai.006G159700, Gorai.006G159900, Gorai.006G160300, Gorai.006G162300, Gorai.006G162700, Gorai.006G164200, Gorai.006G164500, Gorai.006G167500, Gorai.006G170200, Gorai.006G171200, Gorai.006G171600, Gorai.006G172000, Gorai.006G174000, Gorai.006G174300, Gorai.006G174700, Gorai.006G175400, Gorai.006G176200, Gorai.006G176300,
Gorai.006G177800, Gorai.006G177900, Gorai.006G179800, Gorai.006G180400, Gorai.006G181700, Gorai.006G181800, Gorai.006G181900, Gorai.006G183800, Gorai.006G184700, Gorai.006G187600, Gorai.006G187700, Gorai.006G188200, Gorai.006G190300, Gorai.006G194400, Gorai.006G194500, Gorai.006G195500, Gorai.006G196200, Gorai.006G198300, Gorai.006G198500, Gorai.006G200400, Gorai.006G200500, Gorai.006G201000, Gorai.006G201600, Gorai.006G202700, Gorai.006G204900,
Gorai.006G207400, Gorai.006G207500, Gorai.006G209300, Gorai.006G209400, Gorai.006G209700, Gorai.006G209900, Gorai.006G210300, Gorai.006G210900, Gorai.006G211600, Gorai.006G217400, Gorai.006G217500, Gorai.006G220400, Gorai.006G222500, Gorai.006G225900, Gorai.006G226300, Gorai.006G232600, Gorai.006G233600, Gorai.006G234900, Gorai.006G237400, Gorai.006G237700, Gorai.006G239000, Gorai.006G242300, Gorai.006G242600, Gorai.006G244800, Gorai.006G246800,
Gorai.006G253100, Gorai.006G255900, Gorai.006G258200, Gorai.006G261400, Gorai.006G264200, Gorai.006G265300, Gorai.006G267800, Gorai.006G268000, Gorai.006G272700, Gorai.006G273500, Gorai.006G273800, Gorai.007G002700, Gorai.007G005400, Gorai.007G005900, Gorai.007G006300, Gorai.007G007100, Gorai.007G007900, Gorai.007G010100, Gorai.007G010200, Gorai.007G010600, Gorai.007G011400, Gorai.007G012600, Gorai.007G012900, Gorai.007G013200, Gorai.007G014200,
Gorai.007G014900, Gorai.007G016800, Gorai.007G017100, Gorai.007G017600, Gorai.007G018400, Gorai.007G018500, Gorai.007G019100, Gorai.007G020600, Gorai.007G021400, Gorai.007G021600, Gorai.007G022800, Gorai.007G026700, Gorai.007G028400, Gorai.007G028800, Gorai.007G029600, Gorai.007G033000, Gorai.007G033100, Gorai.007G033900, Gorai.007G034000, Gorai.007G035300, Gorai.007G037800, Gorai.007G038600, Gorai.007G043100, Gorai.007G044600, Gorai.007G046900,
Gorai.007G047300, Gorai.007G047400, Gorai.007G048300, Gorai.007G048500, Gorai.007G049000, Gorai.007G050600, Gorai.007G050800, Gorai.007G051600, Gorai.007G053900, Gorai.007G055600, Gorai.007G056900, Gorai.007G057100, Gorai.007G058800, Gorai.007G059900, Gorai.007G060300, Gorai.007G060600, Gorai.007G061100, Gorai.007G068200, Gorai.007G068400, Gorai.007G069200, Gorai.007G069500, Gorai.007G073300, Gorai.007G075200, Gorai.007G076700, Gorai.007G076900,
Gorai.007G077200, Gorai.007G078000, Gorai.007G078500, Gorai.007G081300, Gorai.007G081400, Gorai.007G082800, Gorai.007G083900, Gorai.007G086400, Gorai.007G087000, Gorai.007G088200, Gorai.007G092400, Gorai.007G094200, Gorai.007G095200, Gorai.007G096700, Gorai.007G096900, Gorai.007G100200, Gorai.007G100500, Gorai.007G100900, Gorai.007G101700, Gorai.007G103700, Gorai.007G104000, Gorai.007G105700, Gorai.007G106300, Gorai.007G106400, Gorai.007G107600,
Gorai.007G108600, Gorai.007G109000, Gorai.007G109400, Gorai.007G111600, Gorai.007G113000, Gorai.007G113500, Gorai.007G113900, Gorai.007G116900, Gorai.007G117000, Gorai.007G117200, Gorai.007G117700, Gorai.007G118500, Gorai.007G121800, Gorai.007G122700, Gorai.007G123000, Gorai.007G123500, Gorai.007G123700, Gorai.007G131000, Gorai.007G131300, Gorai.007G133500, Gorai.007G135300, Gorai.007G137300, Gorai.007G138000, Gorai.007G138800, Gorai.007G139400,
Gorai.007G140000, Gorai.007G144700, Gorai.007G145100, Gorai.007G145200, Gorai.007G145800, Gorai.007G148500, Gorai.007G149700, Gorai.007G150100, Gorai.007G151500, Gorai.007G151700, Gorai.007G152300, Gorai.007G152500, Gorai.007G152600, Gorai.007G153900, Gorai.007G154000, Gorai.007G154400, Gorai.007G154800, Gorai.007G156000, Gorai.007G156200, Gorai.007G156700, Gorai.007G157200, Gorai.007G157800, Gorai.007G158200, Gorai.007G158400, Gorai.007G158900,
Gorai.007G160300, Gorai.007G162000, Gorai.007G165900, Gorai.007G166100, Gorai.007G169100, Gorai.007G169600, Gorai.007G169700, Gorai.007G171300, Gorai.007G173100, Gorai.007G176500, Gorai.007G177000, Gorai.007G179700, Gorai.007G181300, Gorai.007G181800, Gorai.007G182200, Gorai.007G183800, Gorai.007G188800, Gorai.007G189800, Gorai.007G191700, Gorai.007G192000, Gorai.007G193600, Gorai.007G196300, Gorai.007G198100, Gorai.007G198900, Gorai.007G200900,
Gorai.007G201900, Gorai.007G203400, Gorai.007G204400, Gorai.007G205500, Gorai.007G205700, Gorai.007G208000, Gorai.007G208800, Gorai.007G210400, Gorai.007G210700, Gorai.007G213500, Gorai.007G215500, Gorai.007G217700, Gorai.007G219000, Gorai.007G219500, Gorai.007G220700, Gorai.007G225800, Gorai.007G228600, Gorai.007G232400, Gorai.007G232900, Gorai.007G233500, Gorai.007G233600, Gorai.007G235100, Gorai.007G240600, Gorai.007G240800, Gorai.007G241600,
Gorai.007G244500, Gorai.007G246200, Gorai.007G247500, Gorai.007G252500, Gorai.007G255700, Gorai.007G256300, Gorai.007G256700, Gorai.007G256800, Gorai.007G258400, Gorai.007G259700, Gorai.007G261400, Gorai.007G261500, Gorai.007G263300, Gorai.007G263800, Gorai.007G267200, Gorai.007G267900, Gorai.007G275600, Gorai.007G275800, Gorai.007G279300, Gorai.007G283000, Gorai.007G284500, Gorai.007G284700, Gorai.007G285800, Gorai.007G286300, Gorai.007G289600

Regulon: Gorai.004G181900 targets
